Pathway: ABC transporters - Methanogenium organophilum
KEGG pathway mou02010
Organism: Methanogenium organophilum (Prokaryotes > Archaea > Methanobacteriota > Methanogenium)
Projected from a reference pathway through KEGG orthologs, so not all of it need apply to this organism.
Class: Environmental Information Processing > Membrane transport

## Interactions and regulation (reference wiring, genes placed by orthology)
  Key: -> activation, -| inhibition, => induced expression, =| repressed expression, --- binding, -+- dissociation, ..> indirect effect, -/- lost interaction, ... state change.
  Orthophosphate is linked to the complex of pstB/OU421_12525 [pstB] + OU421_07000 [pstS] (relation type not given)
  Molybdate/Tungstate is linked to the complex of OU421_02030 [wtpC]/OU421_07070 [wtpC] + OU421_07065 [wtpB] + wtpA (relation type not given)
  Tungstate is linked to the complex of OU421_00485 [tupB] + OU421_00490 [tupA] (relation type not given)
  Alkanesulfonate is linked to the complex of OU421_02920 [ssuB] + OU421_02915 [ssuC] + OU421_02910 [ssuA] (relation type not given)
  Fe3+ is linked to OU421_05360 [afuC] (relation type not given)
  Molybdate is linked to the complex of OU421_04880 [modC] + OU421_02025 [modB]/OU421_04885 [modB]/OU421_05355 [modB] + modA (relation type not given)
  Betaine/Choline/L-Proline is linked to the complex of OU421_06260 [proV] + OU421_06265 [proW] + OU421_06270 [proX]/OU421_06275 [proX] (relation type not given)
  Zinc cation is linked to the complex of OU421_03355 [znuC] + OU421_03360 [znuB] + OU421_03350 [znuA] (relation type not given)
  Cobalt ion is linked to the complex of cbiQ + cbiM/OU421_02320 [cbiM] + OU421_02335 [cbiO]/OU421_06170 [cbiO] + OU421_02325 [cbiN]/OU421_06175 [cbiN] (relation type not given)
  Nickel is linked to the complex of cbiQ + cbiM/OU421_02320 [cbiM] + OU421_02335 [cbiO]/OU421_06170 [cbiO] (relation type not given)
  Biotin is linked to OU421_01320 [bioY] (relation type not given)
  Biotin is linked to the complex of OU421_03050 [ecfT] + OU421_01320 [bioY] (relation type not given)

## Genes
  OU421_00490: substrate-binding domain-containing protein [K05772]
  OU421_00485: ABC transporter permease [K05773]
  wtpA (OU421_06825): tungstate ABC transporter substrate-binding protein WtpA [K15495]
  wtpA (OU421_07060): tungstate ABC transporter substrate-binding protein WtpA [K15495]
  OU421_07065: ABC transporter permease [K15496]
  OU421_02030: ATP-binding cassette domain-containing protein [K15497; EC 7.3.2.5, 7.3.2.6]
  OU421_07070: ABC transporter ATP-binding protein [K15497; EC 7.3.2.5, 7.3.2.6]
  OU421_02910: ABC transporter substrate-binding protein [K15553]
  OU421_02915: ABC transporter permease [K15554]
  OU421_02920: ABC transporter ATP-binding protein [K15555; EC 7.6.2.14]
  modA (OU421_02010): molybdate ABC transporter substrate-binding protein [K02020]
  modA (OU421_02015): molybdate ABC transporter substrate-binding protein [K02020]
  modA (OU421_04895): molybdate ABC transporter substrate-binding protein [K02020]
  modA (OU421_05350): molybdate ABC transporter substrate-binding protein [K02020]
  OU421_02025: ABC transporter permease [K02018]
  OU421_04885: ABC transporter permease [K02018]
  OU421_05355: ABC transporter permease [K02018]
  OU421_04880: ATP-binding cassette domain-containing protein [K02017; EC 7.3.2.5]
  OU421_05360: ABC transporter ATP-binding protein [K02010; EC 7.2.2.7]
  OU421_06270: glycine betaine ABC transporter substrate-binding protein [K02002]
  OU421_06275: glycine betaine ABC transporter substrate-binding protein [K02002]
  OU421_06265: proline/glycine betaine ABC transporter permease [K02001]
  OU421_06260: glycine betaine/L-proline ABC transporter ATP-binding protein [K02000; EC 7.6.2.9]
  OU421_07000: phosphate ABC transporter substrate-binding protein [K02040]
  pstB (OU421_07010): phosphate ABC transporter ATP-binding protein PstB [K02036; EC 7.3.2.1]
  OU421_12525: phosphate ABC transporter ATP-binding protein [K02036; EC 7.3.2.1]
  OU421_03350: zinc ABC transporter substrate-binding protein [K09815]
  OU421_03360: metal ABC transporter permease [K09816]
  OU421_03355: ABC transporter ATP-binding protein [K09817; EC 7.2.2.20]
  OU421_02325: energy-coupling factor ABC transporter substrate-binding protein [K02009]
  OU421_06175: PDGLE domain-containing protein [K02009]
  OU421_02320: energy-coupling factor ABC transporter permease [K02007]
  cbiM (OU421_06180): cobalt transporter CbiM [K02007]
  cbiQ (OU421_02330): cobalt ECF transporter T component CbiQ [K02008]
  cbiQ (OU421_06165): cobalt ECF transporter T component CbiQ [K02008]
  OU421_02335: ATP-binding cassette domain-containing protein [K02006]
  OU421_06170: ATP-binding cassette domain-containing protein [K02006]
  OU421_01320: biotin transporter BioY [K03523]
  OU421_03050: energy-coupling factor transporter transmembrane component T [K16785]
